One subsystem of AGORA2 Lachnospiraceae nov ERR2221151, a genome-scale metabolic model of Lachnospiraceae nov ERR2221151, version 2.01: 4 reactions and 6 genes.
Reactions are grouped by the subsystem they have in other AGORA2 strains.

1. adenosylmethionine-8-amino-7-oxononanoate transaminase, EC 2.6.1.62
   8-Amino-7-oxononanoate + S-Adenosyl-L-methionine ⇌ S-Adenosyl-4-methylthio-2-oxobutanoate + 7,8-Diaminononanoate  (cytoplasm)
   Genes: ERR2221151.contigs.RAST.CDS.612

2. dethiobiotin synthase, EC 6.3.3.3
   ATP + CO2 + 7,8-Diaminononanoate → ADP + Dethiobiotin + 3 H+ + phosphate  (cytoplasm)
   Genes: ERR2221151.contigs.RAST.CDS.613

3. Biotin synthase, EC 2.8.1.6
   S-Adenosyl-L-methionine + Dethiobiotin + Sulfur → Biotin + 5-Deoxyadenosine + H+ + L-methionine  (cytoplasm)
   Genes: ERR2221151.contigs.RAST.CDS.2113

4. biotin-carboxyl-carrier-protein:carbon-dioxide ligase (ADP-forming)
   Holocarboxylase (biotin covalent bound to Lys residue of apoC) + ATP + Bicarbonate → ADP + Carboxybiotin-carboxyl-carrier protein + H+ + phosphate  (cytoplasm)
   Genes: ERR2221151.contigs.RAST.CDS.4260 and unknown gene and ERR2221151.contigs.RAST.CDS.4262 and ERR2221151.contigs.RAST.CDS.4723

Subsystem: Biotin metabolism